A KEGG organism pathway
Organism: Mycolicibacterium vanbaalenii (Prokaryotes > Bacteria > Actinomycetota > Mycolicibacterium)
Genes are placed on KEGG's reference pathway by orthology. The organism may not use every step.

Reaction sequence 1:
1. L-Aspartate => Iminoaspartate. L-Aspartate + Oxygen <=> Iminoaspartate + Hydrogen peroxide (R00481, EC 1.4.3.16). Catalysed by L-aspartate oxidase: Mvan_2799.
2. Iminoaspartate => Quinolinate. Quinolinate + 2 H2O + Orthophosphate <=> Iminoaspartate + Glycerone phosphate (R04292, EC 2.5.1.72). Catalysed by quinolinate synthase: Mvan_2798.
3. Quinolinate => Nicotinate D-ribonucleotide. Nicotinate D-ribonucleotide + Diphosphate + CO2 <=> Quinolinate + 5-Phospho-alpha-D-ribose 1-diphosphate (R03348, EC 2.4.2.19). Catalysed by nicotinate-nucleotide pyrophosphorylase (carboxylating): Mvan_2800.
4. Nicotinate D-ribonucleotide <=> Deamino-NAD+. ATP + Nicotinate D-ribonucleotide <=> Diphosphate + Deamino-NAD+ (R03005, EC 2.7.7.18). Catalysed by nicotinate-nucleotide adenylyltransferase: Mvan_3926.
5. Deamino-NAD+ => NAD+. ATP + Deamino-NAD+ + L-Glutamine + H2O <=> AMP + Diphosphate + NAD+ + L-Glutamate (R00257, EC 6.3.5.1). Catalysed by NAD+ synthase (glutamine-hydrolysing): Mvan_3940.

Further reactions:
Succinate semialdehyde => Succinate. Succinate semialdehyde + NAD+ + H2O <=> Succinate + NADH + H+ (R00713, EC 1.2.1.16). Catalysed by succinate-semialdehyde dehydrogenase / glutarate-semialdehyde dehydrogenase: Mvan_1844, Mvan_4876.
Succinate semialdehyde => Succinate. Succinate semialdehyde + NADP+ + H2O <=> Succinate + NADPH + H+ (R00714, EC 1.2.1.16, 1.2.1.79). Catalysed by succinate-semialdehyde dehydrogenase / glutarate-semialdehyde dehydrogenase: Mvan_1844, Mvan_4876.
Nicotinate D-ribonucleotide <=> Nicotinate. Nicotinate D-ribonucleotide + Diphosphate + ADP + Orthophosphate <=> Nicotinate + 5-Phospho-alpha-D-ribose 1-diphosphate + ATP + H2O + H+ (R01724, EC 6.3.4.21). Catalysed by nicotinate phosphoribosyltransferase: Mvan_4297.
Nicotinate D-ribonucleotide => Nicotinate D-ribonucleoside. Nicotinate D-ribonucleotide + H2O <=> Nicotinate D-ribonucleoside + Orthophosphate (R03346, EC 3.1.3.5). Catalysed by 5'-nucleotidase: Mvan_2196.
Nicotinate D-ribonucleoside <=> Nicotinate. Nicotinate D-ribonucleoside + Orthophosphate <=> Nicotinate + alpha-D-Ribose 1-phosphate + H+ (R02295, EC 2.4.2.1). Catalysed by purine-nucleoside phosphorylase: Mvan_1610.
Deamino-NAD+ => Nicotinate D-ribonucleotide. Deamino-NAD+ + H2O <=> AMP + Nicotinate D-ribonucleotide (R03004, EC 3.6.1.22, 3.6.1.9). Catalysed by NAD+ diphosphatase: Mvan_1805; nucleoside triphosphate diphosphatase: Mvan_4776.
Nicotinamide => Nicotinate. Nicotinamide + H2O <=> Nicotinate + Ammonia (R01268, EC 3.5.1.19). Catalysed by nicotinamidase/pyrazinamidase: Mvan_5728.
NAD+ => Nicotinamide D-ribonucleotide. NAD+ + H2O <=> AMP + Nicotinamide D-ribonucleotide (R00103, EC 3.6.1.22, 3.6.1.9). Catalysed by NAD+ diphosphatase: Mvan_1805; nucleoside triphosphate diphosphatase: Mvan_4776.
Nicotinamide D-ribonucleotide <=> NAD+. ATP + Nicotinamide D-ribonucleotide <=> Diphosphate + NAD+ (R00137, EC 2.7.7.18). Catalysed by nicotinate-nucleotide adenylyltransferase: Mvan_3926.
NAD+ => NADP+. ATP + NAD+ <=> ADP + NADP+ (R00104, EC 2.7.1.23). Catalysed by NAD+ kinase: Mvan_3289.
NAD+ <=> NADP+. NADPH + NAD+ <=> NADP+ + NADH (R00112, EC 1.6.1.1). Catalysed by NAD(P) transhydrogenase: Mvan_2448.
NAD+ => Nicotinamide. NAD+ + Histone N6-acetyl-L-lysine + H2O <=> Nicotinamide + Histone-L-lysine + O-Acetyl-ADP-ribose + H+ (R10633, EC 2.3.1.286). Catalysed by NAD-dependent protein deacetylase/lipoamidase: Mvan_4570.
NAD+ => Nicotinamide. NAD+ + Protein N6-acetyl-L-lysine + H2O <=> Nicotinamide + Protein lysine + O-Acetyl-ADP-ribose + H+ (R10634, EC 2.3.1.286). Catalysed by NAD-dependent protein deacetylase/lipoamidase: Mvan_4570.
NAD+ <=> NADP+. NADPH + NAD+ + H+ <=> NADP+ + NADH + H+ (R13176, EC 7.1.1.1). Catalysed by proton-translocating NAD(P)+ transhydrogenase subunit alpha: Mvan_0120; proton-translocating NAD(P)+ transhydrogenase subunit beta: Mvan_0119.
Nicotinamide D-ribonucleotide => Nicotinate D-ribonucleotide. Nicotinamide D-ribonucleotide + H2O <=> Nicotinate D-ribonucleotide + Ammonia (R02322, EC 3.5.1.42). Catalysed by nicotinamide-nucleotide amidase: Mvan_2396.
Nicotinamide D-ribonucleotide => Nicotinamide-beta-riboside. Nicotinamide D-ribonucleotide + H2O <=> Nicotinamide-beta-riboside + Orthophosphate (R02323, EC 3.1.3.5). Catalysed by 5'-nucleotidase: Mvan_2196.
Nicotinamide-beta-riboside <=> Nicotinamide. Nicotinamide-beta-riboside + Orthophosphate <=> Nicotinamide + alpha-D-Ribose 1-phosphate (R02294, EC 2.4.2.1). Catalysed by purine-nucleoside phosphorylase: Mvan_1610.

This pathway is Nicotinate and nicotinamide metabolism - Mycolicibacterium vanbaalenii.
KEGG pathway mva00760
Class: Metabolism > Metabolism of cofactors and vitamins

Modules complete in this genome:
NAD biosynthesis, aspartate => quinolinate => NAD (M00115)
